Valine, leucine and isoleucine degradation - Nitratiruptor sp. SB155-2
KEGG pathway nis00280
Organism: Nitratiruptor sp. SB155-2 (Prokaryotes > Bacteria > Campylobacterota > Nitratiruptor)
Projected from a reference pathway through KEGG orthologs, so not all of it need apply to this organism.
Class: Metabolism > Amino acid metabolism

Reactions:
- L-Leucine <=> 4-Methyl-2-oxopentanoate. L-Leucine + 2-Oxoglutarate <=> 4-Methyl-2-oxopentanoate + L-Glutamate (R01090, EC 2.6.1.42). Catalysed by branched-chain amino acid aminotransferase: ilvE (NIS_1542).
- Enzyme N6-(dihydrolipoyl)lysine => Enzyme N6-(lipoyl)lysine. Enzyme N6-(dihydrolipoyl)lysine + NAD+ <=> Enzyme N6-(lipoyl)lysine + NADH + H+ (R07618, EC 1.8.1.4). Catalysed by dihydrolipoyl dehydrogenase: NIS_0931.
- L-Valine <=> 3-Methyl-2-oxobutanoic acid. L-Valine + 2-Oxoglutarate <=> 3-Methyl-2-oxobutanoic acid + L-Glutamate (R01214, EC 2.6.1.42). Catalysed by branched-chain amino acid aminotransferase: ilvE.
- L-Isoleucine <=> (S)-3-Methyl-2-oxopentanoic acid. L-Isoleucine + 2-Oxoglutarate <=> (S)-3-Methyl-2-oxopentanoic acid + L-Glutamate (R02199, EC 2.6.1.42). Catalysed by branched-chain amino acid aminotransferase: ilvE.
